Serine biosynthesis in Paludisphaera borealis PX4

Genome GCF_001956985.1 (Planctomycetota); 3 of 4 orthologous groups present.

- SerA, Phosphoglycerate dehydrogenase (COG0111; EC 1.1.1.95): BSF38_RS00255 (WP_076342933.1, 544 aa), BSF38_RS01735 (WP_076343178.1, 351 aa), BSF38_RS19270 (WP_076348346.1, 335 aa), BSF38_RS23240 (WP_076349497.1, 328 aa), BSF38_RS23285 (WP_257787833.1, 332 aa), BSF38_RS25570 (WP_076349891.1, 328 aa)
  (2R)-3-phosphoglycerate + NAD(+) = 3-phosphooxypyruvate + NADH + H(+)
- SerB, Phosphoserine phosphatase (COG0560; EC 3.1.3.3): BSF38_RS01220 (WP_099092055.1, 475 aa), BSF38_RS02295 (WP_076343268.1, 248 aa), BSF38_RS32130 (WP_237170504.1, 203 aa)
  (1) O-phospho-L-serine + H2O = L-serine + phosphate. (2) O-phospho-D-serine + H2O = D-serine + phosphate
- GlyA, Glycine/serine hydroxymethyltransferase (COG0112; EC 2.1.2.1): BSF38_RS05190 (WP_076343763.1, 512 aa)
  (6R)-5,10-methylene-5,6,7,8-tetrahydrofolate + glycine + H2O = (6S)-5,6,7,8-tetrahydrofolate + L-serine
Not found in this genome: SerC (COG1932)
